Coenzyme metabolism > chlorophyll metabolism > chlorophyll biosynthesis
Amborella trichopoda, MapMan bin assignment (PLAZA 5.0)

Identifier: 7.13.1
Parent bin: Coenzyme metabolism > chlorophyll metabolism
Child terms with annotated genes: Coenzyme metabolism > chlorophyll metabolism > chlorophyll biosynthesis > magnesium-chelatase complex (3); Coenzyme metabolism > chlorophyll metabolism > chlorophyll biosynthesis > Mg-protoporphyrin IX O-methyltransferase (CHLM) (1); Coenzyme metabolism > chlorophyll metabolism > chlorophyll biosynthesis > Mg-protoporphyrin IX monomethylester cyclase complex (2); Coenzyme metabolism > chlorophyll metabolism > chlorophyll biosynthesis > protochlorophyllide oxidoreductase (POR) activities (3); Coenzyme metabolism > chlorophyll metabolism > chlorophyll biosynthesis > chlorophyll synthase (CHLG) (1); Coenzyme metabolism > chlorophyll metabolism > chlorophyll biosynthesis > chlorophyllide a oxygenase (CAO) (1); Coenzyme metabolism > chlorophyll metabolism > chlorophyll biosynthesis > divinyl chlorophyllide-a 8-vinyl-reductase (DVR) (1); Coenzyme metabolism > chlorophyll metabolism > chlorophyll biosynthesis > de novo phytyl-diphosphate biosynthesis (1)

Coenzyme metabolism > chlorophyll metabolism > chlorophyll biosynthesis > magnesium-chelatase complex (3):
ATR0626G393, ATR0721G176, ATR0824G177

Coenzyme metabolism > chlorophyll metabolism > chlorophyll biosynthesis > Mg-protoporphyrin IX O-methyltransferase (CHLM) (1):
- ATR0579G076

Coenzyme metabolism > chlorophyll metabolism > chlorophyll biosynthesis > Mg-protoporphyrin IX monomethylester cyclase complex (2):
ATR1127G006, ATR1096G103

Coenzyme metabolism > chlorophyll metabolism > chlorophyll biosynthesis > protochlorophyllide oxidoreductase (POR) activities (3):
ATR0680G127 ATR0688G001 ATR0691G282

Coenzyme metabolism > chlorophyll metabolism > chlorophyll biosynthesis > chlorophyll synthase (CHLG) (1):
ATR0681G392

Coenzyme metabolism > chlorophyll metabolism > chlorophyll biosynthesis > chlorophyllide a oxygenase (CAO) (1):
- ATR0584G119

Coenzyme metabolism > chlorophyll metabolism > chlorophyll biosynthesis > divinyl chlorophyllide-a 8-vinyl-reductase (DVR) (1):
ATR0706G234

Coenzyme metabolism > chlorophyll metabolism > chlorophyll biosynthesis > de novo phytyl-diphosphate biosynthesis (1):
- ATR0564G441
